L-arginine biosynthesis in Paramagnetospirillum kuznetsovii

Class: Amino-acid biosynthesis. Proteins placed by automatic annotation (unreviewed entries).

Sub-pathway: N(2)-acetyl-L-ornithine from L-glutamate
Step 1 of 4: amino-acid N-acetyltransferase (EC 2.3.1.1); glutamate N-acetyltransferase (EC 2.3.1.35). Genes: argJ (CU669_17535, A0A364NU95)
  L-glutamate + acetyl-CoA = N-acetyl-L-glutamate + CoA + H(+) [RHEA:24292]
  N(2)-acetyl-L-ornithine + L-glutamate = N-acetyl-L-glutamate + L-ornithine [RHEA:15349]
Step 2 of 4: acetylglutamate kinase (EC 2.7.2.8). Genes: argB (CU669_02085, A0A364P3G4)
  N-acetyl-L-glutamate + ATP = N-acetyl-L-glutamyl 5-phosphate + ADP [RHEA:14629]
Step 3 of 4: N-acetyl-gamma-glutamyl-phosphate reductase (EC 1.2.1.38). Genes: argC (CU669_12805, A0A364NXB3)
  N-acetyl-L-glutamate 5-semialdehyde + phosphate + NADP(+) = N-acetyl-L-glutamyl 5-phosphate + NADPH + H(+) [RHEA:21588]
Step 4 of 4: acetylornithine transaminase (EC 2.6.1.11). Genes: argD (CU669_10700, A0A364NXI4)
  N(2)-acetyl-L-ornithine + 2-oxoglutarate = N-acetyl-L-glutamate 5-semialdehyde + L-glutamate [RHEA:18049]

Sub-pathway: carbamoyl phosphate from bicarbonate
Step 1 of 1: carbamoyl-phosphate synthase (glutamine-hydrolyzing) (EC 6.3.5.5). Genes: carA (CU669_15575, A0A364NVC1)
  hydrogencarbonate + L-glutamine + 2 ATP + H2O = carbamoyl phosphate + L-glutamate + 2 ADP + phosphate + 2 H(+) [RHEA:18633]
  L-glutamine + H2O = L-glutamate + NH4(+) [RHEA:15889]
Step 1 of 1: carbamoyl-phosphate synthase (glutamine-hydrolyzing) (EC 6.3.5.5); carbamoyl-phosphate synthase (ammonia) (EC 6.3.4.16). Genes: carB (CU669_15585, A0A364NVT2)
  hydrogencarbonate + L-glutamine + 2 ATP + H2O = carbamoyl phosphate + L-glutamate + 2 ADP + phosphate + 2 H(+) [RHEA:18633]
  hydrogencarbonate + NH4(+) + 2 ATP = carbamoyl phosphate + 2 ADP + phosphate + 2 H(+) [RHEA:18029]

Sub-pathway: L-arginine from L-ornithine and carbamoyl phosphate
Step 2 of 3: argininosuccinate synthase (EC 6.3.4.5). Genes: argG (CU669_17365, A0A364NU55)
  L-citrulline + L-aspartate + ATP = 2-(N(omega)-L-arginino)succinate + AMP + diphosphate + H(+) [RHEA:10932]
Step 3 of 3: argininosuccinate lyase (EC 4.3.2.1). Genes: argH (CU669_05325, A0A364P0M9)
  2-(N(omega)-L-arginino)succinate = fumarate + L-arginine [RHEA:24020]
